AGORA2 Curvibacter gracilis ATCC BAA 807: Arginine and proline metabolism
Organism: Curvibacter gracilis ATCC BAA 807
23 reactions and 36 genes.

1. 5-deoxyadenosine nuclosidase (5DOAN)
   5-Deoxyadenosine + Water → 5-deoxyribose + Adenine  (cytosol)

2. acetylornithine transaminase (ACOTA), EC 2.6.1.11
   N(2)-acetyl-L-ornithine + 2-Oxoglutarate ⇌ 2-acetamido-5-oxopentanoate + L-glutamate  (cytosol)
   Genes: L880_RS0125655
   MetaNetX MNXR30610

3. glutamate 5-kinase (GLU5K), EC 2.7.2.11
   ATP + L-glutamate → ADP + L-Glutamate 5-phosphate  (cytosol)
   Genes: L880_RS0127650
   MetaNetX MNXR32778

4. Glutamate-5-semialdehyde dehydrogenase, reversible (G5SDr), EC 1.2.1.41
   L-Glutamate 5-phosphate + proton + Nicotinamide adenine dinucleotide phosphate - reduced ⇌ L-Glutamate 5-semialdehyde + Nicotinamide adenine dinucleotide phosphate + hydrogenphosphate  (cytosol)
   Genes: L880_RS0123925
   MetaNetX MNXR2454

5. ornithine transacetylase (ORNTAC), EC 2.3.1.35
   N(2)-acetyl-L-ornithine + L-glutamate ⇌ N-acetyl-L-glutamate(2-) + Ornithine  (cytosol)
   Genes: L880_RS0127720
   MetaNetX MNXR32051

6. acetylglutamate kinase (ACGK), EC 2.7.2.8
   N-acetyl-L-glutamate(2-) + ATP → N-acetyl-L-gamma-glutamyl phosphate(3-) + ADP  (cytosol)
   Genes: L880_RS0116130
   MetaNetX MNXR382

7. ornithine cyclodeaminase (ORNCD), EC 4.3.1.12
   Ornithine → Ammonium + L-proline  (cytosol)
   Genes: L880_RS0107895 or L880_RS0116660
   MetaNetX MNXR83536

8. L-ProlineNADP+ 5-oxidoreductase (P5CRyr), EC 1.5.1.2
   Nicotinamide adenine dinucleotide phosphate + L-proline ⇌ 1-Pyrroline-5-carboxylate + 2 proton + Nicotinamide adenine dinucleotide phosphate - reduced  (cytosol)
   Genes: L880_RS0115540
   MetaNetX MNXR7299

9. L-Proline,2-oxoglutarate:oxygen oxidoreductase (4-hydroxylating) (PAOOX), EC 1.14.11.2
   2-Oxoglutarate + O2 + L-proline → trans-4-hydroxy-L-proline + Carbon dioxide + Succinate  (cytosol)
   Genes: L880_RS0111005
   MetaNetX MNXR84019

10. Proline dehydrogenase (trans-4-Hydroxy-L-proline) (PROD3), EC 1.5.99.8
   trans-4-hydroxy-L-proline + Flavin adenine dinucleotide oxidized ⇌ L-1-Pyrroline-3-hydroxy-5-carboxylate + Flavin adenine dinucleotide reduced + proton  (cytosol)
   Genes: L880_RS0113410
   MetaNetX MNXR85051

11. L-ProlineNAD+ 5-Oxidoreductase (PRO1x), EC 1.5.1.2, 1.5.99.8
   Nicotinamide adenine dinucleotide + L-proline → 1-Pyrroline-5-carboxylate + 2 proton + Nicotinamide adenine dinucleotide - reduced  (cytosol)
   Genes: L880_RS0115540
   Rhea 14108; KEGG R01248; MetaNetX MNXR102303

12. Proline Dehydrogenase (PROD2), EC 1.5.-.-, 1.5.99.8
   Flavin adenine dinucleotide oxidized + L-proline → 1-Pyrroline-5-carboxylate + Flavin adenine dinucleotide reduced + proton  (cytosol)
   Genes: L880_RS0113410
   KEGG R10507; MetaNetX MNXR103187

13. Adenosylmethionine Decarboxylase (ADMDC), EC 4.1.1.50
   S-Adenosyl-L-methionine + proton → S-Adenosylmethioninamine + Carbon dioxide  (cytosol)
   Genes: L880_RS0105100
   Rhea 15984; KEGG R00178; MetaNetX MNXR95455

14. allophanate hydrolase (ALPHNH), EC 3.5.1.54
   Allophanate + Water + 3 proton → 2 Carbon dioxide + 2 Ammonium  (cytosol)
   Genes: L880_RS31995
   MetaNetX MNXR81667

15. amidase (AMID), EC 3.5.1.4
   4-Guanidinobutanamide + Water → 4-Guanidinobutanoate + Ammonium  (cytosol)
   Genes: L880_RS0106330
   MetaNetX MNXR81677

16. amidase (AMID2), EC 3.5.1.4
   Water + 2-Phenylacetamide → Ammonium + phenylacetate  (cytosol)
   Genes: L880_RS0106330
   MetaNetX MNXR81678

17. amidase (AMID4), EC 3.5.1.4
   Acetamide + Water → Acetate + Ammonium  (cytosol)
   Genes: L880_RS0106330
   MetaNetX MNXR81680

18. amidase (AMID5), EC 3.5.1.4
   Acrylamide + Water → acrylate + Ammonium  (cytosol)
   Genes: L880_RS0106330
   MetaNetX MNXR81681

19. arginine decarboxylase (ARGDC), EC 4.1.1.19
   L-arginine + proton → agmatinium(2+) + Carbon dioxide  (cytosol)
   Genes: L880_RS0104030
   MetaNetX MNXR778

20. L-Erythro-4-Hydroxyglutamate:2-Oxoglutarate Aminotransferase (EHGLAT), EC 2.6.1.1
   2-Oxoglutarate + erythro-4-hydroxy-L-glutamate(1-) → 4-hydroxy-2-oxoglutarate(2-) + L-glutamate  (cytosol)
   Genes: L880_RS0110260 or L880_RS0100660 or L880_RS0103655 or L880_RS0115145 or L880_RS0120120 or L880_RS0108310 or L880_RS0129070 or L880_RS31260 or L880_RS0102435 or L880_RS0119420 or L880_RS0111300 or L880_RS0109870
   MetaNetX MNXR33771

21. 2-dehydro-3-deoxy-phosphogluconate aldolase (DDPGA), EC 4.1.2.14
   4-hydroxy-2-oxoglutarate(2-) ⇌ glyoxylate + Pyruvate  (cytosol)
   Genes: L880_RS0108440 and L880_RS0108440
   MetaNetX MNXR1487

22. methylthioadenosine nucleosidase (MTAN), EC 3.2.2.16
   5-Methylthioadenosine + Water → 5-Methylthio-D-ribose + Adenine  (cytosol)
   Genes: (L880_RS0123995 or L880_RS0103080) and (L880_RS0103080 or L880_RS0123995)
   MetaNetX MNXR3638

23. urease (UREA), EC 3.5.1.5
   Water + 2 proton + Urea → Carbon dioxide + 2 Ammonium  (cytosol)
   Genes: (L880_RS0126540 and L880_RS0126535 and L880_RS0126530) or (L880_RS0126550 and L880_RS0126545 and L880_RS0126555 and L880_RS0126425)
   MetaNetX MNXR84402

Genes: L880_RS0116130, L880_RS0125655, L880_RS0105100, L880_RS31995, L880_RS0106330, L880_RS0104030, L880_RS0108440, L880_RS0110260, L880_RS0100660, L880_RS0103655, L880_RS0115145, L880_RS0120120, L880_RS0108310, L880_RS0129070, L880_RS31260, L880_RS0102435, L880_RS0119420, L880_RS0111300, L880_RS0109870, L880_RS0123925, L880_RS0127650, L880_RS0123995, L880_RS0103080, L880_RS0107895, L880_RS0116660, L880_RS0127720, L880_RS0115540, L880_RS0111005, L880_RS0113410, L880_RS0126540, L880_RS0126535, L880_RS0126530, L880_RS0126550, L880_RS0126545, L880_RS0126555, L880_RS0126425